One subsystem of EMBL GEMs Streptomyces atratus OK008, a genome-scale metabolic model of Streptomyces atratus OK008: 6 reactions and 7 genes.
The model file names no subsystems; reactions are grouped by the subsystem or pathway that their identifiers have in BiGG, VMH, KEGG or MetaCyc, so a group may be only a fragment of its pathway.

reaction | equation | compartment | EC | gene rule | PMID
Lysine oxygenase | L-Lysine + O2 → CO2 + H+ + H2O + 5-Aminopentanamide | cytosol | 1.13.12.2 | WP_037695272.1 | -
APENTAMAH | H2O + 5-Aminopentanamide → 5-Aminopentanoate + Ammonia | cytosol | 3.5.1.30 | WP_037695274.1 | -
5-aminopentanoate:2-oxoglutarate aminotransferase | 2-Oxoglutarate + 5-Aminopentanoate ⇌ L-Glutamate + 5-Oxopentanoate | cytosol | 2.6.1.48 | WP_037690765.1 | -
Glutarate-semialdehyde:NAD+ oxidoreductase | H2O + NAD+ + 5-Oxopentanoate → 2 H+ + NADH + Glutarate | cytosol | 1.2.1.20 | C5746_RS22980 [WP_003967346_1] or WP_051956544.1 or WP_051956557.1 | -
Glutaryl-CoA synthetase | ATP + CoA + Glutarate → ADP + Phosphate + Glutaryl-CoA | cytosol | 6.2.1.6 | - | -
Glutaryl-CoA dehydrogenase (citosol) | FAD + H+ + Glutaryl-CoA → Crotonoyl-CoA + CO2 + FADH2 | cytosol | 1.3.99.7 | WP_037700198.1 | -

Genes: WP_037695274.1, WP_037690765.1, WP_037700198.1, WP_037695272.1, C5746_RS22980, WP_051956544.1, WP_051956557.1

Subsystem: Lysine metabolism